Cytoskeleton organisation > microfilament network > actin polymerisation > actin-depolymerizing factor (ADF)
Setaria italica, MapMan bin assignment (PLAZA 5.0)

Identifier: 20.2.2.8
Parent bin: Cytoskeleton organisation > microfilament network > actin polymerisation

Genes assigned to this bin (10):
- Seita.2G315600
- Seita.9G033900
- Seita.3G063200
- Seita.9G472600
- Seita.9G034000
- Seita.1G263200
- Seita.7G193600
- Seita.9G350400
- Seita.9G068800
- Seita.9G450500
